AMP biosynthesis via de novo pathway in Chryseobacterium flavum

Class: Purine metabolism. Proteins placed by automatic annotation (unreviewed entries).

Sub-pathway: AMP from IMP
Step 1 of 2: adenylosuccinate synthase (EC 6.3.4.4). Genes: purA (DRF59_11650, A0A3D9CL55), purA (DRF59_06145, A0A3D9CQE7), purA (DRF59_05525, A0A3D9CRX3)
  IMP + L-aspartate + GTP = N(6)-(1,2-dicarboxyethyl)-AMP + GDP + phosphate + 2 H(+) [RHEA:15753]
Step 2 of 2: adenylosuccinate lyase (EC 4.3.2.2). Genes: DRF59_16335 (A0A3D9CHW9)
  N(6)-(1,2-dicarboxyethyl)-AMP = fumarate + AMP [RHEA:16853]
  (2S)-2-[5-amino-1-(5-phospho-beta-D-ribosyl)imidazole-4-carboxamido]succinate = 5-amino-1-(5-phospho-beta-D-ribosyl)imidazole-4-carboxamide + fumarate [RHEA:23920]
